Type IV secretion system in Natronorubrum bangense JCM 10635

Genome GCF_004799645.1 (Euryarchaeota); 2 of 18 orthologous groups present.

- VirB4, Type IV secretion system ATPase VirB4 (COG3451): DV706_RS20780 (WP_006065920.1, 712 aa)
- VirB11, Type IV secretion system ATPase VirB11/Archaellum biosynthesis ATPase ArlI/FlaI (COG0630): DV706_RS02820 (WP_136350783.1, 1182 aa), DV706_RS07850 (WP_049889689.1, 641 aa), DV706_RS22205 (WP_240756965.1, 270 aa)
Not found in this genome: VirB1 (COG6031), VirB2 (COG3838), VirB3 (COG3702), VirB5 (COG6032), VirB6 (COG3704), VirB7 (COG6033), VirB8 (COG3736), VirB9 (COG3504), VirB10 (COG2948), VirD2 (COG3843), VirD4 (COG3505), VirJ (COG3946), TraF (COG4959), TrbD (COG5268), TrbF (COG3701), TrbL (COG3846)
